Adenosylcobalamin biosynthesis in Streptomyces pristinaespiralis ATCC 25486

Class: Cofactor biosynthesis. Proteins placed by automatic annotation (unreviewed entries).

Sub-pathway: cob(II)yrinate a,c-diamide from sirohydrochlorin (anaerobic route)
Step 6 of 10: cobalt-precorrin-5B (C(1))-methyltransferase (EC 2.1.1.195). Genes: cbiD (SSDG_06939, D6X7V7)
  Co-precorrin-5B + S-adenosyl-L-methionine = Co-precorrin-6A + S-adenosyl-L-homocysteine [RHEA:26285]

Sub-pathway: adenosylcobalamin from cob(II)yrinate a,c-diamide
Step 2 of 7: corrinoid adenosyltransferase (EC 2.5.1.17). Genes: SSDG_01745 (B5H9B5)
  2 cob(II)yrinate a,c diamide + reduced [electron-transfer flavoprotein] + 2 ATP = 2 adenosylcob(III)yrinate a,c-diamide + 2 triphosphate + oxidized [electron-transfer flavoprotein] + 3 H(+) [RHEA:11528]
  2 cob(II)alamin + reduced [electron-transfer flavoprotein] + 2 ATP = 2 adenosylcob(III)alamin + 2 triphosphate + oxidized [electron-transfer flavoprotein] + 3 H(+) [RHEA:28671]
Step 5 of 7: adenosylcobinamide-phosphate guanylyltransferase (EC 2.7.7.62); adenosylcobinamide kinase (EC 2.7.1.156). Genes: SSDG_07031 (D6X8N3)
  adenosylcob(III)inamide phosphate + GTP + H(+) = adenosylcob(III)inamide-GDP + diphosphate [RHEA:22712]
  adenosylcob(III)inamide + GTP = adenosylcob(III)inamide phosphate + GDP + H(+) [RHEA:15765]
  adenosylcob(III)inamide + ATP = adenosylcob(III)inamide phosphate + ADP + H(+) [RHEA:15769]
Step 7 of 7: adenosylcobinamide-GDP ribazoletransferase (EC 2.7.8.26). Genes: cobS (SSDG_07028, D6X8N0)
  alpha-ribazole + adenosylcob(III)inamide-GDP = adenosylcob(III)alamin + GMP + H(+) [RHEA:16049]
  alpha-ribazole 5'-phosphate + adenosylcob(III)inamide-GDP = adenosylcob(III)alamin 5'-phosphate + GMP + H(+) [RHEA:23560]

Not placed at a step:
Other members. Genes: cbiN (SSDG_05606, B5HKB7), cbiM (SSDG_05607, B5HKB8), SSDG_06936 (D6X7V4), SSDG_06937 (D6X7V5), SSDG_06938 (D6X7V6), SSDG_06941 (D6X7V9), SSDG_06942 (D6X7W0), cobQ (SSDG_07161, D6X9K8), SSDG_07250 (D6XA60)
